A KEGG organism pathway
Organism: Cellulomonas iranensis (Prokaryotes > Bacteria > Actinomycetota > Cellulomonas)
Genes are placed on KEGG's reference pathway by orthology. The organism may not use every step.

## Reaction sequence 1
Step 1: L-Aspartate => Iminoaspartate. L-Aspartate + Oxygen <=> Iminoaspartate + Hydrogen peroxide (R00481, EC 1.4.3.16). Catalysed by L-aspartate oxidase: LFM56_15280.
Step 2: Iminoaspartate => Quinolinate. Quinolinate + 2 H2O + Orthophosphate <=> Iminoaspartate + Glycerone phosphate (R04292, EC 2.5.1.72). Catalysed by quinolinate synthase: nadA (LFM56_07540).
Step 3: Quinolinate => Nicotinate D-ribonucleotide. Nicotinate D-ribonucleotide + Diphosphate + CO2 <=> Quinolinate + 5-Phospho-alpha-D-ribose 1-diphosphate (R03348, EC 2.4.2.19). Catalysed by nicotinate-nucleotide pyrophosphorylase (carboxylating): nadC (LFM56_15270).
Step 4: Nicotinate D-ribonucleotide <=> Deamino-NAD+. ATP + Nicotinate D-ribonucleotide <=> Diphosphate + Deamino-NAD+ (R03005, EC 2.7.7.18). Catalysed by nicotinate-nucleotide adenylyltransferase: nadD (LFM56_06710).
Step 5: Deamino-NAD+ => NAD+. ATP + Deamino-NAD+ + L-Glutamine + H2O <=> AMP + Diphosphate + NAD+ + L-Glutamate (R00257, EC 6.3.5.1). Catalysed by NAD+ synthase (glutamine-hydrolysing): LFM56_09335.

## Further reactions
- Succinate semialdehyde => Succinate. Succinate semialdehyde + NAD+ + H2O <=> Succinate + NADH + H+ (R00713, EC 1.2.1.16). Catalysed by succinate-semialdehyde dehydrogenase / glutarate-semialdehyde dehydrogenase: LFM56_05150, LFM56_10660.
- Succinate semialdehyde => Succinate. Succinate semialdehyde + NADP+ + H2O <=> Succinate + NADPH + H+ (R00714, EC 1.2.1.16, 1.2.1.79). Catalysed by succinate-semialdehyde dehydrogenase / glutarate-semialdehyde dehydrogenase: LFM56_05150, LFM56_10660.
- Nicotinate D-ribonucleotide <=> Nicotinate. Nicotinate D-ribonucleotide + Diphosphate + ADP + Orthophosphate <=> Nicotinate + 5-Phospho-alpha-D-ribose 1-diphosphate + ATP + H2O + H+ (R01724, EC 6.3.4.21). Catalysed by nicotinate phosphoribosyltransferase: LFM56_11570.
- Nicotinate D-ribonucleotide => Nicotinate D-ribonucleoside. Nicotinate D-ribonucleotide + H2O <=> Nicotinate D-ribonucleoside + Orthophosphate (R03346, EC 3.1.3.5). Catalysed by 5'-nucleotidase: LFM56_03230.
- Nicotinate D-ribonucleoside <=> Nicotinate. Nicotinate D-ribonucleoside + Orthophosphate <=> Nicotinate + alpha-D-Ribose 1-phosphate + H+ (R02295, EC 2.4.2.1). Catalysed by purine-nucleoside phosphorylase: LFM56_13240.
- Deamino-NAD+ => Nicotinate D-ribonucleotide. Deamino-NAD+ + H2O <=> AMP + Nicotinate D-ribonucleotide (R03004, EC 3.6.1.22). Catalysed by NAD+ diphosphatase: nudC (LFM56_05655).
- Nicotinamide => Nicotinate. Nicotinamide + H2O <=> Nicotinate + Ammonia (R01268, EC 3.5.1.19). Catalysed by nicotinamidase/pyrazinamidase: LFM56_14075.
- NAD+ => Nicotinamide D-ribonucleotide. NAD+ + H2O <=> AMP + Nicotinamide D-ribonucleotide (R00103, EC 3.6.1.22). Catalysed by NAD+ diphosphatase: nudC.
- Nicotinamide D-ribonucleotide <=> NAD+. ATP + Nicotinamide D-ribonucleotide <=> Diphosphate + NAD+ (R00137, EC 2.7.7.18). Catalysed by nicotinate-nucleotide adenylyltransferase: nadD.
- NAD+ => NADP+. ATP + NAD+ <=> ADP + NADP+ (R00104, EC 2.7.1.23). Catalysed by NAD+ kinase: LFM56_10030.
- NAD+ => Nicotinamide. NAD+ + Histone N6-acetyl-L-lysine + H2O <=> Nicotinamide + Histone-L-lysine + O-Acetyl-ADP-ribose + H+ (R10633, EC 2.3.1.286). Catalysed by NAD-dependent protein deacetylase/lipoamidase: LFM56_02600.
- NAD+ => Nicotinamide. NAD+ + Protein N6-acetyl-L-lysine + H2O <=> Nicotinamide + Protein lysine + O-Acetyl-ADP-ribose + H+ (R10634, EC 2.3.1.286). Catalysed by NAD-dependent protein deacetylase/lipoamidase: LFM56_02600.
- NAD+ <=> NADP+. NADPH + NAD+ + H+ <=> NADP+ + NADH + H+ (R13176, EC 7.1.1.1). Catalysed by proton-translocating NAD(P)+ transhydrogenase subunit alpha: LFM56_13850; proton-translocating NAD(P)+ transhydrogenase subunit beta: pntB (LFM56_13845).
- Nicotinamide D-ribonucleotide => Nicotinate D-ribonucleotide. Nicotinamide D-ribonucleotide + H2O <=> Nicotinate D-ribonucleotide + Ammonia (R02322, EC 3.5.1.42). Catalysed by nicotinamide-nucleotide amidase: LFM56_10615.
- Nicotinamide D-ribonucleotide => Nicotinamide-beta-riboside. Nicotinamide D-ribonucleotide + H2O <=> Nicotinamide-beta-riboside + Orthophosphate (R02323, EC 3.1.3.5). Catalysed by 5'-nucleotidase: LFM56_03230.
- Nicotinamide-beta-riboside <=> Nicotinamide. Nicotinamide-beta-riboside + Orthophosphate <=> Nicotinamide + alpha-D-Ribose 1-phosphate (R02294, EC 2.4.2.1). Catalysed by purine-nucleoside phosphorylase: LFM56_13240.

This pathway is Nicotinate and nicotinamide metabolism - Cellulomonas iranensis.
KEGG pathway cira00760
Class: Metabolism > Metabolism of cofactors and vitamins

## Modules complete in this genome
- NAD biosynthesis, aspartate => quinolinate => NAD (M00115)
